Path2Models BMID000000141994: Vitamin B6 metabolism
Organism: Oceanimonas sp. (strain GK1)
15 reactions and 11 genes.
The model assigns no subsystems; reactions are grouped by the KEGG pathway of their KEGG reaction, so a group may be only a fragment of its pathway. Arrows are two-way because the pipeline did not curate directions.

1. Pyridoxamine-5'-phosphate:oxygen oxidoreductase (deaminating), EC 1.4.3.5
   H2O + pyridoxamine 5'-phosphate(1-) + dioxygen ⇌ NH4(+) + pyridoxal 5'-phosphate + hydrogen peroxide  (intracellular)
   Genes: GU3_07345 or MetaCyc_GI6E_1538_MONOMER

2. Pyridoxamine:oxygen oxidoreductase (deaminating), EC 1.4.3.5
   H2O + dioxygen + pyridoxaminium(1+) ⇌ NH4(+) + hydrogen peroxide + pyridoxal  (intracellular)
   Genes: GU3_07345

3. Pyridoxine:oxygen oxidoreductase (deaminating), EC 1.1.3.12, 1.4.3.5
   dioxygen + pyridoxine ⇌ hydrogen peroxide + pyridoxal  (intracellular)
   Genes: GU3_07345

4. Pyridoxine:NADP+ 4-oxidoreductase, EC 1.1.1.65
   H(+) + pyridoxal + NADPH ⇌ pyridoxine + NADP(+)  (intracellular)
   Genes: GU3_07345

5. ATP:pyridoxine 5'-phosphotransferase, EC 2.7.1.-, 2.7.1.35
   H(+) + pyridoxine 5'-phosphate(2-) + ADP ⇌ ATP + pyridoxine  (intracellular)

6. ATP:pyridoxal 5'-phosphotransferase, EC 2.7.1.35
   H(+) + pyridoxal 5'-phosphate + ADP ⇌ ATP + pyridoxal  (intracellular)

7. Pyridoxine 5-phosphate:oxygen oxidoreductase, EC 1.4.3.5
   dioxygen + pyridoxine 5'-phosphate(2-) ⇌ pyridoxal 5'-phosphate + hydrogen peroxide  (intracellular)
   Genes: GU3_07345 or MetaCyc_GI6E_1538_MONOMER

8. pyridoxine 5'-phosphate synthase, EC 2.6.99.2
   H(+) + 2 H2O + pyridoxine 5'-phosphate(2-) + phosphate ⇌ 3-ammonio-2-oxopropyl phosphate(1-) + 1-deoxy-D-xylulose 5-phosphate(2-)  (intracellular)
   Genes: GU3_04645 or MetaCyc_GI6E_971_MONOMER

9. R07406, EC 1.1.1.262
   2 H(+) + (2S)-2-amino-3-oxo-4-(phosphonatooxy)butanoate ⇌ 3-ammonio-2-oxopropyl phosphate(1-) + CO(2)  (intracellular)

10. ATP:pyridoxal 5'-phosphotransferase, EC 2.7.1.35
   H(+) + pyridoxamine 5'-phosphate(1-) + ADP ⇌ ATP + pyridoxaminium(1+)  (intracellular)

11. O-Phospho-4-hydroxy-L-threonine phospho-lyase (adding water), EC 4.2.3.1
   H2O + 4-(phosphonooxy)-L-threonine ⇌ 4-hydroxy-L-threonine + phosphate  (intracellular)
   Genes: GU3_07375

12. NAD-dependent threonine 4-phosphate dehydrogenase, EC 1.1.1.262
   2 H(+) + NADH(2-) + (2S)-2-amino-3-oxo-4-(phosphonatooxy)butanoate ⇌ 4-(phosphonooxy)-L-threonine + NAD(+)  (intracellular)
   Genes: GU3_05480

13. 4-phospho-D-erythronate:NAD+ 2-oxidoreductase, EC 1.1.1.290
   H(+) + NADH(2-) + (R)-3-hydroxy-2-oxo-4-(phosphonatoooxy)butanoate ⇌ 4-O-phosphonato-D-erythronate(3-) + NAD(+)  (intracellular)
   Genes: GU3_11855 or MetaCyc_GI6E_2459_MONOMER

14. D-erythrose 4-phosphate:NAD+ oxidoreductase, EC 1.2.1.72
   H2O + D-erythrose 4-phosphate(2-) + NAD(+) ⇌ 2 H(+) + NADH(2-) + 4-O-phosphonato-D-erythronate(3-)  (intracellular)
   Genes: MetaCyc_GI6E_2710_MONOMER

15. O-Phospho-4-hydroxy-L-threonine:2-oxoglutarate aminotransferase, EC 2.6.1.52
   2-oxoglutarate + 4-(phosphonooxy)-L-threonine ⇌ (R)-3-hydroxy-2-oxo-4-(phosphonatoooxy)butanoate + L-glutamate  (intracellular)
   Genes: GU3_11285 or MetaCyc_GI6E_2344_MONOMER